Complex: Predicted complex DCAF8-DCAF8L1
Organism: Homo sapiens
Complex Portal accession: CPX-16115

Components:
- DCAF8L1 (DDB1- and CUL4-associated factor 8-like protein 1, UniProt A6NGE4)
- DCAF8 (DDB1- and CUL4-associated factor 8, UniProt Q5TAQ9)

hu.MAP: huMAP3_02149.1
Evidence: machine learning method evidence used in automatic assertion (ECO:0008004)